Organism: Actinomarinicola tropica. Proteins placed by automatic annotation (unreviewed entries).

Member: coproporphyrinogen III oxidase (coproporphyrin-forming) (EC 1.3.3.15). Genes: hemG (GH723_15435, A0A5Q2RQG3)
  coproporphyrinogen III + 3 O2 = coproporphyrin III + 3 H2O2 [RHEA:43436]
Member: coproporphyrin ferrochelatase (EC 4.99.1.9). Genes: cpfC (GH723_14325, A0A5Q2RMM1)
  Fe-coproporphyrin III + 2 H(+) = coproporphyrin III + Fe(2+) [RHEA:49572]

Pathway: protoheme biosynthesis (porphyrin-containing compound metabolism) in Actinomarinicola tropica.
